MapMan bin: Amino acid metabolism > biosynthesis > glutamate family > glutamate-derived amino acids > proline > main pathway > pyrroline-5-carboxylate reductase
Species: Zoysia japonica ssp. nagirizaki
Database: MapMan bin assignment (PLAZA 5.0)
Identifier: 4.1.1.1.4.1.2
Parent bin: Amino acid metabolism > biosynthesis > glutamate family > glutamate-derived amino acids > proline > main pathway

Genes assigned to this bin (1):
- Zjn_sc00034.1.g01380.1.sm.mkhc
